# Chromatin organisation > post-translational histone modification > histone acetylation > NuA4 histone acetyltransferase complex > assembly platform > platform component EAF1

Organism: Cenchrus purpureus
Source: MapMan bin assignment (PLAZA 5.0)

Genes assigned to this bin (4):
- GWHGAORA039059
- GWHGAORA043747
- GWHGAORA032610
- GWHGAORA004092

Identifier: 12.3.1.1.2.1
Parent bin: Chromatin organisation > post-translational histone modification > histone acetylation > NuA4 histone acetyltransferase complex > assembly platform
